Lgals9
Organism: Rattus norvegicus
Protein name: Galectin-9

Receptors in cell-cell communication lists:
1. Bcr (Breakpoint cluster region protein): listed by ConnectomeDB2025; inferred from the human pair; PMID 30120235
2. Cd180: listed by ConnectomeDB2025; inferred from the human pair; PMID 34369876
3. Cd40: listed by ConnectomeDB2025; inferred from the human pair; PMID 22685601
4. Cd44 (CD44 antigen): listed by ConnectomeDB2025; inferred from the human pair; PMID 25065622
5. Clec7a: listed by ConnectomeDB2025; inferred from the human pair; PMID 28394331
6. Havcr2 (Hepatitis A virus cellular receptor 2 homolog): listed by ConnectomeDB2025; inferred from the human pair; PMID 16286920
7. Ighe: listed by ConnectomeDB2025; inferred from the human pair; PMID 30120235
8. Ptprc (Receptor-type tyrosine-protein phosphatase C): listed by ConnectomeDB2025; inferred from the human pair; PMID 30120235
9. Tlr4 (Toll-like receptor 4): listed by ConnectomeDB2025; inferred from the human pair; PMID 34369876
10. Vsir: listed by ConnectomeDB2025; inferred from the human pair; PMID 33329552